# Riboflavin metabolism - Natrinema thermotolerans
KEGG pathway hjt00740
Organism: Natrinema thermotolerans (Prokaryotes > Archaea > Methanobacteriota > Natrinema)
Genes are placed on KEGG's reference pathway by orthology. The organism may not use every step.
Class: Metabolism > Metabolism of cofactors and vitamins

## Riboflavin biosynthesis, fungi, GTP => riboflavin/FMN/FAD (module M00911, partly present)
1. GTP => 2,5-Diamino-6-(5-phospho-D-ribosylamino)pyrimidin-4(3H)-one. Reaction R00425. No gene is listed for this step.
2. 2,5-Diamino-6-(5-phospho-D-ribosylamino)pyrimidin-4(3H)-one => 2,5-Diamino-6-(5-phospho-D-ribitylamino)pyrimidin-4(3H)-one. 2,5-Diamino-6-(5-phospho-D-ribosylamino)pyrimidin-4(3H)-one + NADH + H+ <=> 2,5-Diamino-6-(5-phospho-D-ribitylamino)pyrimidin-4(3H)-one + NAD+ (R09375, EC 1.1.1.302). Catalysed by 2,5-diamino-6-(ribosylamino)-4(3H)-pyrimidinone 5'-phosphate reductase: DVR14_15370. Alternatively: 2,5-Diamino-6-(5-phospho-D-ribosylamino)pyrimidin-4(3H)-one + NADPH + H+ <=> 2,5-Diamino-6-(5-phospho-D-ribitylamino)pyrimidin-4(3H)-one + NADP+ (R09376, EC 1.1.1.302). Catalysed by 2,5-diamino-6-(ribosylamino)-4(3H)-pyrimidinone 5'-phosphate reductase: DVR14_15370.
3. 2,5-Diamino-6-(5-phospho-D-ribitylamino)pyrimidin-4(3H)-one => 5-Amino-6-(5'-phospho-D-ribitylamino)uracil. Reaction R09377. No gene is listed for this step.
4. 5-Amino-6-(5'-phospho-D-ribitylamino)uracil => 5-Amino-6-(1-D-ribitylamino)uracil. Reaction R07280. No gene is listed for this step.
5. New starting compound: D-Ribulose 5-phosphate => L-3,4-Dihydroxybutan-2-one 4-phosphate. D-Ribulose 5-phosphate <=> L-3,4-Dihydroxybutan-2-one 4-phosphate + Formate (R07281, EC 4.1.99.12). Catalysed by 3,4-dihydroxy 2-butanone 4-phosphate synthase: ribB (DVR14_14415).
6. 5-Amino-6-(1-D-ribitylamino)uracil + L-3,4-Dihydroxybutan-2-one 4-phosphate => 6,7-Dimethyl-8-(D-ribityl)lumazine. 5-Amino-6-(1-D-ribitylamino)uracil + L-3,4-Dihydroxybutan-2-one 4-phosphate <=> 6,7-Dimethyl-8-(D-ribityl)lumazine + 2 H2O + Orthophosphate (R04457, EC 2.5.1.78). Catalysed by 6,7-dimethyl-8-ribityllumazine synthase: DVR14_05385.
7. 6,7-Dimethyl-8-(D-ribityl)lumazine => Riboflavin. 2 6,7-Dimethyl-8-(D-ribityl)lumazine <=> Riboflavin + 5-Amino-6-(1-D-ribitylamino)uracil (R00066, EC 2.5.1.9). Catalysed by riboflavin synthase: DVR14_11310.
8. Riboflavin => FMN. Reaction R00549. No gene is listed for this step.
9. FMN => FAD. ATP + FMN <=> Diphosphate + FAD (R00161, EC 2.7.7.2). Catalysed by FAD synthetase: DVR14_09390, DVR14_18445, DVR14_22575.

## Further reactions
  GTP => 2-Amino-5-formylamino-6-(5-phospho-D-ribosylamino)pyrimidin-4(3H)-one. GTP + 3 H2O <=> 2-Amino-5-formylamino-6-(5-phospho-D-ribosylamino)pyrimidin-4(3H)-one + 2 Orthophosphate (R07306, EC 3.5.4.29). Catalysed by GTP cyclohydrolase IIa: DVR14_02985.
  Riboflavin => FMN. CTP + Riboflavin <=> CDP + FMN (R08574, EC 2.7.1.161). Catalysed by riboflavin kinase, archaea type: DVR14_14410.
  Reduced FMN => Dimethylbenzimidazole. Reduced FMN + Oxygen <=> Dimethylbenzimidazole + D-Erythrose 4-phosphate + H2O (R09083, EC 1.13.11.79). Catalysed by 5,6-dimethylbenzimidazole synthase: bluB (DVR14_17650), bluB (DVR14_21780).
  Dimethylallyl diphosphate => Dimethylallyl phosphate. Dimethylallyl diphosphate + H2O <=> Dimethylallyl phosphate + Orthophosphate (R12896, EC 3.6.1.-). Catalysed by ADP-ribose diphosphatase: DVR14_06030, DVR14_10605.
  Prenol => Dimethylallyl phosphate. Prenol + ATP <=> Dimethylallyl phosphate + ADP (R12897, EC 2.7.1.-). Catalysed by hydroxyethylthiazole kinase: DVR14_08695.
